L-methionine biosynthesis via salvage pathway in Vibrio fortis

Class: Amino-acid biosynthesis. Proteins placed by automatic annotation (unreviewed entries).

Sub-pathway: S-methyl-5-thio-alpha-D-ribose 1-phosphate from S-methyl-5'-thioadenosine (hydrolase route)
Step 1 of 2: adenosylhomocysteine nucleosidase (EC 3.2.2.9); methylthioadenosine nucleosidase (EC 3.2.2.16). Genes: mtnN (VFDL14_09330, A0A066URT9)
  S-methyl-5'-thioadenosine + H2O = 5-(methylsulfanyl)-D-ribose + adenine [RHEA:13617]
  5'-deoxyadenosine + H2O = 5-deoxy-D-ribose + adenine [RHEA:29859]
  S-adenosyl-L-homocysteine + H2O = S-(5-deoxy-D-ribos-5-yl)-L-homocysteine + adenine [RHEA:17805]
